# Exopolysaccharide biosynthesis - Prunus dulcis (almond)
KEGG pathway pdul00543
Organism: Prunus dulcis (almond) (Eukaryotes > Plants > Eudicots > Rose family)
Derived from the reference map by orthology, which does not show that the pathway is active here.
Only part of this genome's gene assignments is listed here.
Class: Metabolism > Glycan biosynthesis and metabolism

Extracellular polysaccharides or exopolysaccharides (EPS) are diverse macromolecules synthesized by microorganisms and secreted into the surrounding environment. Major parts of biofilms for bacterial communities are formed by exopolysaccharides, such as colonic acid, alginate, Psl polysaccharide, poly-N-acetyl-glucosamine and vibrio polysaccharide. Other examples of EPSs include amylovoran and stewartan in plant-pathogenic bacteria, as well as industrially used xanthan.

Genes
  117624345: serine acetyltransferase 1, chloroplastic [K00640; EC 2.3.1.30]
  117624584: serine acetyltransferase 1, chloroplastic-like [K00640; EC 2.3.1.30]
  117634016: serine acetyltransferase 5 [K00640; EC 2.3.1.30]
  117635956: serine acetyltransferase 2-like [K00640; EC 2.3.1.30]
